Gut microbiome atlas model msp_1541: Riboflavin metabolism
Organism: unclassified Lachnospiraceae (metagenomic species pangenome msp_1541)
8 reactions.
The model file names no subsystems; reactions are grouped by the subsystem or pathway that their identifiers have in BiGG, VMH, KEGG or MetaCyc, so a group may be only a fragment of its pathway.

1. GTP 7,8-8,9-dihydrolase (pyrophosphate-forming) (rxn00300), EC 3.5.4.25
   3 H2O + GTP → PPi + Formate + H+ + 2,5-Diamino-6-(5'-phosphoribosylamino)-4-pyrimidineone  (cytosol)

2. pyrimidine phosphatase (rxn05039), EC 3.1.3.-
   H2O + 5-Amino-6--5-phosphoribitylaminouracil → Phosphate + H+ + 4--1-D-Ribitylamino-5-aminouracil  (cytosol)

3. 6,7-Dimethyl-8-(1-D-ribityl)lumazine:6,7-dimethyl-8-(1-D-ribityl) (rxn03080), EC 2.5.1.9
   4--1-D-Ribitylamino-5-aminouracil + 3-4-dihydroxy-2-butanone4-phosphate ⇌ 2 H2O + Phosphate + H+ + 6-7-Dimethyl-8--1-D-ribityllumazine  (cytosol)

4. 3,4-Dihydroxy-2-butanone 4-phosphate synthase (rxn05040), EC 4.1.99.12
   D-Ribulose5-phosphate → Formate + H+ + 3-4-dihydroxy-2-butanone4-phosphate  (cytosol)

5. FAD nucleotidohydrolase (rxn00121), EC 3.6.1.9, 3.6.1.18
   AMP + FMN → H2O + FAD  (cytosol)

6. ATP:FMN adenylyltransferase (rxn00122), EC 2.7.7.2
   ATP + FMN → PPi + FAD  (cytosol)

7. Riboflavin-5-phosphate phosphohydrolase (acid optimum) (rxn00391), EC 3.1.3.2
   H2O + FMN → Phosphate + H+ + Riboflavin  (cytosol)

8. ATP:riboflavin 5'-phosphotransferase (rxn00392), EC 2.7.1.26
   ATP + Riboflavin → ADP + FMN  (cytosol)